A KEGG organism pathway
Organism: Levilactobacillus brevis ATCC 367 (Prokaryotes > Bacteria > Bacilli > Levilactobacillus)
Derived from the reference map by orthology, which does not show that the pathway is active here.

[Reaction sequence 1]
1. Pyruvate + Thiamin diphosphate => 2-(alpha-Hydroxyethyl)thiamine diphosphate. Pyruvate + Thiamin diphosphate <=> 2-(alpha-Hydroxyethyl)thiamine diphosphate + CO2 (R00014, EC 1.2.4.1). Catalysed by pyruvate dehydrogenase E1 component subunit alpha: LVIS_1410; pyruvate dehydrogenase E1 component subunit beta: LVIS_1409.
2. 2-(alpha-Hydroxyethyl)thiamine diphosphate + Enzyme N6-(lipoyl)lysine <=> [Dihydrolipoyllysine-residue acetyltransferase] S-acetyldihydrolipoyllysine + Thiamin diphosphate (R03270, EC 1.2.4.1). Catalysed by pyruvate dehydrogenase E1 component subunit alpha: LVIS_1410; pyruvate dehydrogenase E1 component subunit beta: LVIS_1409.
3. [Dihydrolipoyllysine-residue acetyltransferase] S-acetyldihydrolipoyllysine <=> Acetyl-CoA + Enzyme N6-(dihydrolipoyl)lysine. Acetyl-CoA + Enzyme N6-(dihydrolipoyl)lysine <=> CoA + [Dihydrolipoyllysine-residue acetyltransferase] S-acetyldihydrolipoyllysine (R02569, EC 2.3.1.12). Catalysed by pyruvate dehydrogenase E2 component (dihydrolipoyllysine-residue acetyltransferase): LVIS_1408.
  Alternative to steps 1-3: Pyruvate => Acetyl-CoA. Pyruvate + CoA + NAD+ <=> Acetyl-CoA + CO2 + NADH + H+ (R00209, EC 1.2.1.104). Catalysed by pyruvate dehydrogenase E1 component subunit alpha: LVIS_1410; pyruvate dehydrogenase E1 component subunit beta: LVIS_1409; dihydrolipoyl dehydrogenase: LVIS_1407; pyruvate dehydrogenase E2 component (dihydrolipoyllysine-residue acetyltransferase): LVIS_1408.
4. Enzyme N6-(dihydrolipoyl)lysine <=> Enzyme N6-(lipoyl)lysine. Enzyme N6-(dihydrolipoyl)lysine + NAD+ <=> Enzyme N6-(lipoyl)lysine + NADH + H+ (R07618, EC 1.8.1.4). Catalysed by dihydrolipoyl dehydrogenase: LVIS_1407.

[Further reactions]
  Fumarate <=> (S)-Malate. (S)-Malate <=> Fumarate + H2O (R01082, EC 4.2.1.2). Catalysed by fumarate hydratase, class II: LVIS_0714.

The pathway described above: Citrate cycle (TCA cycle) - Levilactobacillus brevis ATCC 367
KEGG pathway lbr00020
Class: Metabolism > Carbohydrate metabolism

[Modules complete in this genome]
  Pyruvate oxidation, pyruvate => acetyl-CoA (M00307)
